Hypericibacter-adhaerens (paromita98/RECONSTRUCTION-OF-GENOME-SCALE-METABOLIC-MODEL): digitoxigenin biosynthesis
Organism: Hypericibacter adhaerens
10 reactions and 1 gene.

- H+ + NADPH + Progesterone → NADP + 5beta-Pregnane-3,20-dione in the cytosol. 3-Oxo-5beta-steroid:NADP+ delta4-oxidoreductase (EC 1.3.1.3, 1.3.1.23), encoded by NZ_CP042582_1_5121670_5122740.
- H+ + NADPH + Cholestenone → NADP + Coprostan-3-one in the cytosol. 5beta-Cholestan-3-one:NADP+ 4,5-oxidoreductase (EC 1.3.1.3, 1.3.1.23), encoded by NZ_CP042582_1_5121670_5122740.
- H+ + NADPH + Cortisol → NADP + 5beta-Pregnane-11beta,17alpha,21-triol-3,20-dione in the cytosol. 11beta,17alpha,21-Trihydroxy-5beta-pregnane-3,20-dione:NADP+ delta4-oxidoreductase (EC 1.3.1.3, 1.3.1.23), encoded by NZ_CP042582_1_5121670_5122740.
- H+ + NADPH + Cortisone → NADP + 4,5beta-Dihydrocortisone in the cytosol. 17alpha,21-dihydroxy-5beta-pregnane-3,11,20-trione:NADP+ delta4-oxidoreductase (EC 1.3.1.3, 1.3.1.23), encoded by NZ_CP042582_1_5121670_5122740.
- NADP + 11beta,21-Dihydroxy-3,20-oxo-5beta-pregnan-18-al → H+ + NADPH + Aldosterone in the cytosol. 11beta,21-Dihydroxy-3,20-oxo-5beta-pregnan-18-al:NADP+ delta4-oxidoreductase (EC 1.3.1.3, 1.3.1.23), encoded by NZ_CP042582_1_5121670_5122740.
- H+ + NADPH + 7alpha-Hydroxycholest-4-en-3-one → NADP + 7alpha-Hydroxy-5beta-cholestan-3-one in the cytosol. 7alpha-Hydroxy-5beta-cholestan-3-one:NADP+ delta4-oxidoreductase (EC 1.3.1.3, 1.3.1.23), encoded by NZ_CP042582_1_5121670_5122740.
- H+ + NADPH + 7alpha,12alpha-Dihydroxycholest-4-en-3-one → NADP + 7alpha,12alpha-Dihydroxy-5beta-cholestan-3-one in the cytosol. 7alpha,12alpha-Dihydroxy-5beta-cholestan-3-one:NADP+ delta4-oxidoreductase (EC 1.3.1.3, 1.3.1.23), encoded by NZ_CP042582_1_5121670_5122740.
- H+ + NADPH + Androstenedione → NADP + 5beta-Androstane-3,17-dione in the cytosol. 5beta-androstane-3,17-dione:NADP+ 4,5-oxidoreductase (EC 1.3.1.3, 1.3.1.23), encoded by NZ_CP042582_1_5121670_5122740.
- H+ + NADPH + Testosterone → NADP + 5beta-Dihydrotestosterone in the cytosol. 5beta-dihydrotestosterone:NADP+ 4,5-oxidoreductase (EC 1.3.1.3, 1.3.1.23), encoded by NZ_CP042582_1_5121670_5122740.
- H+ + NADPH + Corticosterone → NADP + 5beta-Pregnane-11beta,21-diol-3,20-dione in the cytosol. 11beta,21-dihydroxy-5beta-pregnane-3,20-dione:NADP+4,5-oxidoreductase (EC 1.3.1.3, 1.3.1.23), encoded by NZ_CP042582_1_5121670_5122740.